Organism: Lotus japonicus
Source: MapMan bin assignment (MapMan store resource 543)

Genes assigned to this bin (30):
lotjagi1g1v0019400, lotjagi1g1v0023700, lotjagi1g1v0068500, lotjagi1g1v0127000, lotjagi1g1v0296200, lotjagi1g1v0375400, lotjagi1g1v0488700, lotjagi1g1v0725300, lotjagi2g1v0086300, lotjagi2g1v0392300, lotjagi3g1v0000300, lotjagi3g1v0065100_lc, lotjagi3g1v0090200, lotjagi3g1v0136100, lotjagi3g1v0320600, lotjagi3g1v0508300, lotjagi4g1v0011600, lotjagi4g1v0080900, lotjagi4g1v0343200, lotjagi4g1v0343400, lotjagi4g1v0343700, lotjagi4g1v0457500, lotjagi5g1v0067800, lotjagi5g1v0279700, lotjagi6g1v0185500,
lotjagi6g1v0185600, lotjagi6g1v0307200, lotjagi6g1v0307500, lotjagi6g1v0307600, lotjagi6g1v0307700

MapMan bin: RNA biosynthesis > organelle machinery > transcriptional regulation > transcription factor (mTERF)
Identifier: 15.6.2.2
Parent bin: RNA biosynthesis > organelle machinery > transcriptional regulation
